L-serine biosynthesis in Hyaloscypha bicolor E

Class: Amino-acid biosynthesis. Proteins placed by automatic annotation (unreviewed entries).

Sub-pathway: L-serine from 3-phospho-D-glycerate
Step 1 of 3: phosphoglycerate dehydrogenase (EC 1.1.1.95). Genes: K444DRAFT_608110 (A0A2J6TR74)
  (2R)-3-phosphoglycerate + NAD(+) = 3-phosphooxypyruvate + NADH + H(+) [RHEA:12641]
Step 2 of 3: phosphoserine transaminase (EC 2.6.1.52). Genes: K444DRAFT_622962 (A0A2J6SF59)
  O-phospho-L-serine + 2-oxoglutarate = 3-phosphooxypyruvate + L-glutamate [RHEA:14329]
  4-(phosphooxy)-L-threonine + 2-oxoglutarate = (R)-3-hydroxy-2-oxo-4-phosphooxybutanoate + L-glutamate [RHEA:16573]

Not placed at a step:
Other members. Genes: K444DRAFT_646538 (A0A2J6SU34)
